Propanoate degradation in Acinetobacter qingfengensis

Class: Organic acid metabolism. Proteins placed by automatic annotation (unreviewed entries).

Member: aconitate hydratase (EC 4.2.1.3); 2-methylisocitrate dehydratase (EC 4.2.1.99). Genes: BJI46_14315 (A0A1E7R1U0)
  citrate = D-threo-isocitrate [RHEA:10336]
  (2S,3R)-3-hydroxybutane-1,2,3-tricarboxylate = 2-methyl-cis-aconitate + H2O [RHEA:17941]
Member: methylisocitrate lyase (EC 4.1.3.30). Genes: prpB (BJI46_02900, A0A1E7R9A9)
  (2S,3R)-3-hydroxybutane-1,2,3-tricarboxylate = pyruvate + succinate [RHEA:16809]
